Dimethylallyl diphosphate biosynthesis in Halarchaeum grantii

Class: Isoprenoid biosynthesis. Proteins placed by automatic annotation (unreviewed entries).

Sub-pathway: dimethylallyl diphosphate from isopentenyl diphosphate
Step 1 of 1: isopentenyl-diphosphate Delta-isomerase (EC 5.3.3.2). Genes: idi (GCM10009037_07940, A0A830ET11)
  isopentenyl diphosphate = dimethylallyl diphosphate [RHEA:23284]
